A KEGG organism pathway
Organism: Pelagibacterium nitratireducens (Prokaryotes > Bacteria > Alphaproteobacteria > Pelagibacterium)
Genes are placed on KEGG's reference pathway by orthology. The organism may not use every step.
Only part of this genome's gene assignments is listed here.

Reaction sequence 1 (genes listed for only part of it)
Step 1: CO2 + D-Ribulose 1,5-bisphosphate => 3-Phospho-D-glycerate. Reaction R00024.
Step 2: 3-Phospho-D-glycerate => 3-Phospho-D-glyceroyl phosphate. Reaction R01512.
Step 3: 3-Phospho-D-glyceroyl phosphate => D-Glyceraldehyde 3-phosphate. D-Glyceraldehyde 3-phosphate + Orthophosphate + NAD+ <=> 3-Phospho-D-glyceroyl phosphate + NADH + H+ (R01061, EC 1.2.1.12). Catalysed by glyceraldehyde 3-phosphate dehydrogenase (phosphorylating): gap (V6617_04545).
Step 4: D-Glyceraldehyde 3-phosphate <=> Glycerone phosphate (R01015, EC 5.3.1.1). Catalysed by triosephosphate isomerase (TIM): tpiA (V6617_10480).
Step 5: D-Glyceraldehyde 3-phosphate + Glycerone phosphate => D-Fructose 1,6-bisphosphate. D-Fructose 1,6-bisphosphate <=> Glycerone phosphate + D-Glyceraldehyde 3-phosphate (R01068, EC 4.1.2.13). Catalysed by fructose-bisphosphate aldolase, class I: V6617_04535.
Step 6: D-Fructose 1,6-bisphosphate => D-Fructose 6-phosphate. D-Fructose 1,6-bisphosphate + H2O <=> D-Fructose 6-phosphate + Orthophosphate (R00762, EC 3.1.3.11). Catalysed by fructose-1,6-bisphosphatase II / sedoheptulose-1,7-bisphosphatase: glpX (V6617_11110).
Step 7: D-Fructose 6-phosphate + D-Glyceraldehyde 3-phosphate <=> D-Erythrose 4-phosphate + D-Xylulose 5-phosphate (R01067, EC 2.2.1.1). Catalysed by transketolase: tkt (V6617_04550).
Step 8: D-Erythrose 4-phosphate + Glycerone phosphate => Sedoheptulose 1,7-bisphosphate. Sedoheptulose 1,7-bisphosphate <=> Glycerone phosphate + D-Erythrose 4-phosphate (R01829, EC 4.1.2.13). Catalysed by fructose-bisphosphate aldolase, class I: V6617_04535.
Step 9: From the product of step 7: D-Erythrose 4-phosphate + D-Fructose 6-phosphate => Sedoheptulose 7-phosphate + D-Glyceraldehyde 3-phosphate. Sedoheptulose 7-phosphate + D-Glyceraldehyde 3-phosphate <=> D-Erythrose 4-phosphate + D-Fructose 6-phosphate (R08575, EC 2.2.1.2). Catalysed by transaldolase: fsa (V6617_14305).
Step 10: From the product of step 8: Sedoheptulose 1,7-bisphosphate => Sedoheptulose 7-phosphate. Sedoheptulose 1,7-bisphosphate + H2O <=> Sedoheptulose 7-phosphate + Orthophosphate (R01845, EC 3.1.3.11, 3.1.3.37). Catalysed by fructose-1,6-bisphosphatase II / sedoheptulose-1,7-bisphosphatase: glpX.
Step 11: Sedoheptulose 7-phosphate + D-Glyceraldehyde 3-phosphate <=> D-Ribose 5-phosphate + D-Xylulose 5-phosphate (R01641, EC 2.2.1.1). Catalysed by transketolase: tkt.
Step 12: D-Ribose 5-phosphate <=> D-Ribulose 5-phosphate (R01056, EC 5.3.1.6). Catalysed by ribose 5-phosphate isomerase A: rpiA (V6617_12400).
Step 13: From the product of step 11: D-Xylulose 5-phosphate => D-Ribulose 5-phosphate. D-Ribulose 5-phosphate <=> D-Xylulose 5-phosphate (R01529, EC 5.1.3.1). Catalysed by ribulose-phosphate 3-epimerase: rpe (V6617_07730).
Step 14: D-Ribulose 5-phosphate => D-Ribulose 1,5-bisphosphate. Reaction R01523.

Further reactions
* Oxaloacetate => (S)-Malate. (S)-Malate + NAD+ <=> Oxaloacetate + NADH + H+ (R00342, EC 1.1.1.37). Catalysed by malate dehydrogenase: mdh (V6617_01105).

Name of this pathway: Carbon fixation in photosynthetic organisms - Pelagibacterium nitratireducens
KEGG pathway pnf00710
Class: Metabolism > Energy metabolism
